# Phytohormone action > brassinosteroid > biosynthesis > steroid 22-alpha-hydroxylase (DWF4)

Organism: Secale cereale
Source: MapMan bin assignment (PLAZA 5.0)

Genes assigned to this bin (4):
- GWHGASIY035279
- GWHGASIY033260
- GWHGASIY038276
- GWHGASIY041251

Identifier: 11.3.1.1
Parent bin: Phytohormone action > brassinosteroid > biosynthesis
